One subsystem of Gut microbiome atlas model msp_1114, a genome-scale metabolic model of Allisonella histaminiformans (metagenomic species pangenome msp_1114): 56 reactions.
The model file names no subsystems; reactions are grouped by the subsystem or pathway that their identifiers have in BiGG, VMH, KEGG or MetaCyc, so a group may be only a fragment of its pathway.

- H2O + ATP -> ADP + Phosphate + H+ in the cytosol. ATP phosphohydrolase (protein-secreting) (EC 3.6.1.3, 3.6.1.5, 3.6.1.8, 3.6.1.15, 3.6.3.1, 3.6.3.2, 3.6.3.3, 3.6.3.4, 3.6.3.5, 3.6.3.6, 3.6.3.7, 3.6.3.8, 3.6.3.9, 3.6.3.10, 3.6.3.11, 3.6.3.12, 3.6.3.14, 3.6.3.15, 3.6.3.16, 3.6.3.17, 3.6.3.18, 3.6.3.19, 3.6.3.20, 3.6.3.21, 3.6.3.22, 3.6.3.23, 3.6.3.24, 3.6.3.25, 3.6.3.26, 3.6.3.27, 3.6.3.28, 3.6.3.29, 3.6.3.30, 3.6.3.31, 3.6.3.32, 3.6.3.33, 3.6.3.34, 3.6.3.35, 3.6.3.36, 3.6.3.37, 3.6.3.38, 3.6.3.39, 3.6.3.40, 3.6.3.41, 3.6.3.42, 3.6.3.43, 3.6.3.44, 3.6.3.46, 3.6.3.47, 3.6.3.48, 3.6.3.49, 3.6.3.50, 3.6.3.51, 3.6.3.52, 3.6.3.53, 3.6.4.1, 3.6.4.2, 3.6.4.3, 3.6.4.4, 3.6.4.5, 3.6.4.6, 3.6.4.7, 3.6.4.8, 3.6.4.9, 3.6.4.10, 3.6.4.11, 3.6.1.-), no gene assigned.
- ATP -> PPi + cAMP in the cytosol. ATP pyrophosphate-lyase (cyclizing) (EC 4.6.1.1), no gene assigned.
- ATP + AMP <-> 2 ADP in the cytosol. ATP:AMP phosphotransferase (EC 2.7.4.3), no gene assigned.
- H2O + AMP <-> ribose-5-phosphate + Adenine in the cytosol. AMP phosphoribohydrolase (EC 3.2.2.4), no gene assigned.
- PRPP + Adenine -> PPi + AMP in the cytosol. AMP:pyrophosphate phosphoribosyltransferase (EC 2.4.2.7, 2.4.2.8), no gene assigned.
- Phosphate + H+ + Adenosine <-> Adenine + Ribose 1-phosphate in the cytosol. Adenosine:orthophosphate ribosyltransferase (EC 2.4.2.1), no gene assigned.
- Phosphate + H+ + Deoxyadenosine <-> Adenine + deoxyribose-1-phosphate in the cytosol. Deoxyadenosine:orthophosphate ribosyltransferase (EC 2.4.2.1, 2.4.2.4), no gene assigned.
- Phosphate + H+ + Deoxyguanosine <-> Guanine + deoxyribose-1-phosphate in the cytosol. Deoxyguanosine:orthophosphate ribosyltransferase (EC 2.4.2.1, 2.4.2.4), no gene assigned.
- PRPP + Guanine -> PPi + GMP in the cytosol. GMP:pyrophosphate phosphoribosyltransferase (EC 2.4.2.7, 2.4.2.8, 2.4.2.22), no gene assigned.
- ATP + GMP <-> ADP + GDP in the cytosol. ATP:(d)GMP phosphotransferase (EC 2.7.4.8), no gene assigned.
- H2O + GMP -> Phosphate + H+ + Guanosine in the cytosol. Guanosine 5'-monophosphate phosphohydrolase (EC 3.1.3.5, 3.1.3.5), no gene assigned.
- Phosphate + H+ + Guanosine <-> Guanine + Ribose 1-phosphate in the cytosol. guanosine:orthophosphate ribosyltransferase (EC 2.4.2.1, 2.4.2.15), no gene assigned.
- Phosphate + H+ + Inosine <-> HYXN + Ribose 1-phosphate in the cytosol. inosine:orthophosphate ribosyltransferase (EC 2.4.2.1, 2.4.2.15), no gene assigned.
- PRPP + HYXN -> PPi + IMP in the cytosol. IMP:pyrophosphate phosphoribosyltransferase (EC 2.4.2.8), no gene assigned.
- H2O + IMP -> Phosphate + H+ + Inosine in the cytosol. Inosine 5'-monophosphate phosphohydrolase (EC 3.1.3.5, 3.1.3.5), no gene assigned.
- H2O + IMP <-> FAICAR in the cytosol. IMP 1,2-hydrolase (decyclizing) (EC 3.5.4.10), no gene assigned.
- H2O + NAD + IMP <-> NADH + H+ + XMP in the cytosol. IMP:NAD+ oxidoreductase (EC 1.1.1.205), no gene assigned.
- ATP + NH3 + XMP <-> PPi + AMP + H+ + GMP in the cytosol. Xanthosine-5'-phosphate:ammonia ligase (AMP-forming) (EC 6.3.4.1, 6.3.5.2), no gene assigned.
- H2O + ATP + L-Glutamine + XMP -> PPi + AMP + L-Glutamate + H+ + GMP in the cytosol. Xanthosine-5'-phosphate:L-glutamine amido-ligase (AMP-forming) (EC 6.3.5.2), no gene assigned.
- H2O + XMP -> Phosphate + H+ + Xanthosine in the cytosol. Xanthosine 5'-phosphate phosphohydrolase (EC 3.1.3.5, 3.1.3.5), no gene assigned.
- Phosphate + H+ + Xanthosine <-> XAN + Ribose 1-phosphate in the cytosol. Xanthosine:orthophosphate ribosyltransferase (EC 2.4.2.1), no gene assigned.
- PRPP + XAN -> PPi + XMP in the cytosol. XMP:pyrophosphate phosphoribosyltransferase (EC 2.4.2.22, 2.4.2.8), no gene assigned.
- GTP + L-Aspartate + IMP <-> Phosphate + GDP + 2 H+ + Adenylosuccinate in the cytosol. IMP:L-aspartate ligase (GDP-forming) (EC 6.3.4.4), no gene assigned.
- Adenylosuccinate <-> AMP + Fumarate in the cytosol. N6-(1,2-Dicarboxyethyl)AMP AMP-lyase (EC 4.3.2.2), no gene assigned.
- SAICAR <-> Fumarate + AICAR in the cytosol. 1-(5'-Phosphoribosyl)-5-amino-4-(N-succinocarboxamide)-imidazole (EC 4.3.2.2), no gene assigned.
- 10-Formyltetrahydrofolate + AICAR -> Tetrahydrofolate + FAICAR in the cytosol. 10-Formyltetrahydrofolate:5'-phosphoribosyl-5-amino-4- (EC 2.1.2.3), no gene assigned.
- Phosphate + H+ + Deoxyinosine <-> HYXN + deoxyribose-1-phosphate in the cytosol. Deoxyinosine:orthophosphate ribosyltransferase (EC 2.4.2.1, 2.4.2.4), no gene assigned.
- H2O + AMP -> Phosphate + H+ + Adenosine in the cytosol. Adenosine 5'-monophosphate phosphohydrolase (EC 3.1.3.5, 3.1.3.5), no gene assigned.
- ATP + GDP <-> ADP + GTP in the cytosol. ATP:nucleoside-diphosphate phosphatransferase (EC 2.7.4.6), no gene assigned.
- ATP + NDP <-> ADP + NTP in the cytosol. ATP:nucleoside-diphosphate phosphatransferase (EC 2.7.4.6), no gene assigned.
- H2O + GTP -> PPi + GMP in the cytosol. Guanosine 5'-triphosphate pyrophosphohydrolase (EC 3.6.1.8, 3.6.1.19), no gene assigned.
- ATP + GTP -> AMP + Guanosine 5'-triphosphate,3'-diphosphate in the cytosol. ATP:GTP 3'-pyrophosphotransferase (EC 2.7.6.5), no gene assigned.
- H2O + Guanosine 5'-triphosphate,3'-diphosphate -> Phosphate + H+ + Guanosine 3',5'-bis(diphosphate) in the cytosol. Guanosine 3'-diphosphate 5'-triphosphate 5'-phosphohydrolase (EC 3.6.1.11, 3.6.1.40), no gene assigned.
- H2O + Guanosine 3',5'-bis(diphosphate) -> PPi + GDP in the cytosol. Guanosine-3',5'-bis(diphosphate) 3'-pyrophosphohydrolase (EC 3.1.7.2), no gene assigned.
- GTP -> PPi + cGMP in the cytosol. GTP pyrophosphate-lyase (cyclizing) (EC 4.6.1.1, 4.6.1.2), no gene assigned.
- ATP + IDP <-> ADP + ITP in the cytosol. ATP:nucleoside-diphosphate phosphatransferase (EC 2.7.4.6), no gene assigned.
- H2O + ITP -> PPi + IMP in the cytosol. Inosine 5'-triphosphate pyrophosphohydrolase (EC 3.6.1.8, 3.6.1.19), no gene assigned.
- H2O + ADPribose -> AMP + ribose-5-phosphate in the cytosol. ADPribose ribophosphohydrolase (EC 3.6.1.13), no gene assigned.
- H2O + L-Glutamine + PRPP -> PPi + L-Glutamate + 5-Phosphoribosylamine in the cytosol. 5-Phosphoribosylamine:pyrophosphate phosphoribosyltransferase (EC 2.4.2.14), no gene assigned.
- ATP + Glycine + 5-Phosphoribosylamine -> ADP + Phosphate + H+ + GAR in the cytosol. 5-Phospho-D-ribosylamine:glycine ligase (ADP-forming) (EC 6.3.4.13), no gene assigned.
- 10-Formyltetrahydrofolate + GAR -> H+ + Tetrahydrofolate + N-Formyl-GAR in the cytosol. 10-Formyltetrahydrofolate:5'-phosphoribosylglycinamide (EC 2.1.2.2), no gene assigned.
- H2O + ATP + L-Glutamine + N-Formyl-GAR -> ADP + Phosphate + L-Glutamate + H+ + 5'-Phosphoribosylformylglycinamidine in the cytosol. 5'-Phosphoribosylformylglycinamide:L-glutamine amido-ligase (EC 6.3.5.3), no gene assigned.
- ATP + 5'-Phosphoribosylformylglycinamidine <-> ADP + Phosphate + H+ + AIR in the cytosol. 2-(Formamido)-N1-(5-phosphoribosyl)acetamidine cyclo-ligase (EC 6.3.3.1), no gene assigned.
- H+ + 5'-Phosphoribosyl-4-carboxy-5-aminoimidazole <-> CO2 + AIR in the cytosol. 1-(5-Phospho-D-ribosyl)-5-amino-4-imidazolecarboxylate carboxy-lyase (EC 4.1.1.21), no gene assigned.
- H2O + XTP -> PPi + XMP in the cytosol. XTP pyrophosphohydrolase (EC 3.6.1.19), no gene assigned.
- ATP + dIDP <-> ADP + dITP in the cytosol. ATP:nucleoside-diphosphate phosphatransferase (EC 2.7.4.6), no gene assigned.
- H2O + dITP -> PPi + dIMP in the cytosol. 2'-Deoxyinosine-5'-triphosphate pyrophosphohydrolase (EC 3.6.1.19), no gene assigned.
- PRPP + 5-Amino-4-imidazolecarboxyamide -> PPi + AICAR in the cytosol. 1-(5'-Phosphoribosyl)-5-amino-4-imidazolecarboxamide:pyrophosphate (EC 2.4.2.7), no gene assigned.
- ATP + L-Aspartate + 5'-Phosphoribosyl-4-carboxy-5-aminoimidazole -> ADP + Phosphate + 2 H+ + SAICAR in the cytosol. 1-(5-Phosphoribosyl)-5-amino-4-carboxyimidazole:L-aspartate ligase (EC 6.3.2.6), no gene assigned.
- 5'-Phosphoribosyl-4-carboxy-5-aminoimidazole -> H+ + 5-phosphoribosyl-5-carboxyaminoimidazole in the cytosol. 5-carboxyamino-1-(5-phospho-D-ribosyl)imidazole carboxymutase (EC 5.4.99.18), no gene assigned.
- GTP + trdrd -> H2O + dGTP + trdox in the cytosol. Ribonucleotide reductase: GTP (EC 1.17.4.2), no gene assigned.
- H2O + dGTP -> PPi + dGMP in the cytosol. 2'-Deoxyguanosine 5'-triphosphate pyrophosphohydrolase (EC 3.6.1.19), no gene assigned.
- H2O + dGMP -> Phosphate + H+ + Deoxyguanosine in the cytosol. 2'-Deoxyguanosine 5'-monophosphate phosphohydrolase (EC 3.1.3.5, 3.1.3.5), no gene assigned.
- H+ + Deoxyguanosine + Triphosphate -> H2O + dGTP in the cytosol. dGTP triphosphohydrolase (EC 3.1.5.1), no gene assigned.
- ATP + dGDP <-> ADP + dGTP in the cytosol. ATP:nucleoside-diphosphate phosphatransferase (EC 2.7.4.6), no gene assigned.
- ATP + dGMP <-> ADP + dGDP in the cytosol. ATP:(d)GMP phosphotransferase (EC 2.7.4.12, 2.7.4.8), no gene assigned.

Subsystem: Purine metabolism